# Taurine and hypotaurine metabolism - Lentisphaerota bacterium zth2
KEGG pathway lbv00430
Organism: Lentisphaerota bacterium zth2 (Prokaryotes > Bacteria > Lentisphaerota > unclassified Lentisphaerota)
Genes are placed on KEGG's reference pathway by orthology. The organism may not use every step.
Only part of this genome's gene assignments is listed here.
Class: Metabolism > Metabolism of other amino acids

## Reactions
* Acetyl-CoA <=> Acetyl phosphate. Acetyl-CoA + Orthophosphate <=> CoA + Acetyl phosphate (R00230, EC 2.3.1.8). Catalysed by phosphate acetyltransferase: pta (JYG24_06655).
* L-Alanine <=> Pyruvate. L-Alanine + NAD+ + H2O <=> Pyruvate + Ammonia + NADH + H+ (R00396, EC 1.4.1.1). Catalysed by alanine dehydrogenase: ald (JYG24_12290).

## Modules complete in this genome
* Phosphate acetyltransferase-acetate kinase pathway, acetyl-CoA => acetate (M00579)
